D-Amino acid metabolism - Coxiella endosymbiont of Amblyomma nuttalli
KEGG pathway ceno00470
Organism: Coxiella endosymbiont of Amblyomma nuttalli (Prokaryotes > Bacteria > other Gammaproteobacteria > Coxiella)
Projected from a reference pathway through KEGG orthologs, so not all of it need apply to this organism.
Class: Metabolism > Metabolism of other amino acids

Reactions
  L-Alanine <=> D-Alanine (R00401, EC 5.1.1.1). Catalysed by alanine racemase: CEAn_00578.
  D-Alanine => D-Alanyl-D-alanine. ATP + 2 D-Alanine <=> ADP + Orthophosphate + D-Alanyl-D-alanine (R01150, EC 6.3.2.4). Catalysed by D-alanine-D-alanine ligase: CEAn_00337.
  D-Glutamate => UDP-N-acetylmuramoyl-L-alanyl-D-glutamate. ATP + UDP-N-acetylmuramoyl-L-alanine + D-Glutamate <=> ADP + Orthophosphate + UDP-N-acetylmuramoyl-L-alanyl-D-glutamate (R02783, EC 6.3.2.9). Catalysed by UDP-N-acetylmuramoylalanine--D-glutamate ligase: CEAn_00216.
  L-Glutamate <=> D-Glutamate (R00260, EC 5.1.1.3). Catalysed by glutamate racemase: CEAn_00303.
  LL-2,6-Diaminoheptanedioate <=> meso-2,6-Diaminoheptanedioate (R02735, EC 5.1.1.7). Catalysed by diaminopimelate epimerase: CEAn_00029.
